Organism: Celerinatantimonas diazotrophica. Proteins placed by automatic annotation (unreviewed entries).

Sub-pathway: sulfite from sulfate
Step 1 of 3: sulfate adenylyltransferase (EC 2.7.7.4). Genes: cysD (EV690_2210, A0A4R1JM03), cysN (EV690_2209, A0A4V2PPS4)
  sulfate + ATP + H(+) = adenosine 5'-phosphosulfate + diphosphate [RHEA:18133]
Step 2 of 3: adenylyl-sulfate kinase (EC 2.7.1.25). Genes: cysC (EV690_2207, A0A4R1JNK2)
  adenosine 5'-phosphosulfate + ATP = 3'-phosphoadenylyl sulfate + ADP + H(+) [RHEA:24152]
Step 3 of 3: phosphoadenylyl-sulfate reductase (thioredoxin) (EC 1.8.4.8). Genes: cysH (EV690_3036, A0A4R1J8J0)
  [thioredoxin]-disulfide + sulfite + adenosine 3',5'-bisphosphate + 2 H(+) = [thioredoxin]-dithiol + 3'-phosphoadenylyl sulfate [RHEA:11724]

Sub-pathway: hydrogen sulfide from sulfite (NADPH route)
Step 1 of 1: assimilatory sulfite reductase (NADPH) (EC 1.8.1.2). Genes: EV690_3034 (A0A4R1J8K9), cysI (EV690_3035, A0A4R1J924)
  hydrogen sulfide + 3 NADP(+) + 3 H2O = sulfite + 3 NADPH + 4 H(+) [RHEA:13801]

Pathway: hydrogen sulfide biosynthesis (sulfur metabolism) in Celerinatantimonas diazotrophica.
